Pyruvate metabolism in Escherichia fergusonii ATCC 35469
Subsystem of AGORA2 Escherichia fergusonii ATCC 35469, a genome-scale metabolic model of Escherichia fergusonii ATCC 35469, version 2.01. It holds 25 reactions and 41 genes.

1. 2-Oxogluterate synthase, EC 1.2.4.2, 1.8.1.4, 2.3.1.61
   CO2 + NADH + Succinyl-CoA => 2-Oxoglutarate + CoA + NAD+  (cytosol)
   Genes: 585054.5.peg.2302 or 585054.5.peg.2303 or 585054.5.peg.3982 or 585054.5.peg.3983 or 585054.5.peg.3984 or 585054.5.peg.3985

2. alcohol dehydrogenase (glycerol), EC 1.1.1.1
   D-Glyceraldehyde + H+ + NADH <=> Glycerol + NAD+  (cytosol)
   Genes: g.2499.peg.126 or g.2499.peg.2635 or g.2499.peg.3337 or g.2499.peg.2077 or g.2499.peg.3793 or g.2499.peg.882

3. Lactaldehyde Dehydrogenase, EC 1.2.1.22
   H2O + (S)-lactaldehyde + NAD+ => 2 H+ + L-lactate + NADH  (cytosol)
   Genes: g.2499.peg.2218 or g.2499.peg.3083

4. S lactate acetaldehyde lyase formate forming
   L-lactate => Acetaldehyde + Formate  (cytosol)
   Genes: g.2499.peg.3752

5. acetaldehyde dehydrogenase (acetylating), EC 1.2.1.10
   Acetaldehyde + CoA + NAD+ <=> Acetyl-CoA + H+ + NADH  (cytosol)
   Genes: g.2499.peg.126

6. Acetyl-CoA:carbon-dioxide ligase (ADP-forming), EC 6.4.1.2
   Acetyl-CoA + Carboxybiotin-carboxyl-carrier protein => Holocarboxylase (biotin covalent bound to Lys residue of apoC) + Malonyl-CoA  (cytosol)
   Genes: g.2499.peg.4146 and g.2499.peg.1939

7. Pyruvate-flavodoxin oxidoreductase (EC 1.2.7.-), EC 1.2.7.1
   Acetyl-CoA + CO2 + Reduced ferredoxin <=> CoA + Oxidized ferredoxin + H+ + Pyruvate  (cytosol)
   Genes: g.2499.peg.372

8. D-Lactate Dehydrogenase, EC 1.1.1.28
   D-lactate + NAD+ <=> H+ + NADH + Pyruvate  (cytosol)
   Genes: (g.2499.peg.800 or g.2499.peg.1108) or (g.2499.peg.800 or g.2499.peg.1108)

9. pyruvate formate lyase, EC 2.3.1.54
   CoA + Pyruvate => Acetyl-CoA + Formate  (cytosol)
   Genes: (g.2499.peg.227 or g.2499.peg.2695 or g.2499.peg.1185 or g.2499.peg.4223) or (g.2499.peg.4088 or g.2499.peg.2191 or g.2499.peg.683 or g.2499.peg.1001)

10. phosphotransacetylase, EC 2.3.1.8
   Acetyl-CoA + phosphate <=> Acetyl phosphate + CoA  (cytosol)
   Genes: g.2499.peg.4050

11. acetate kinase, EC 2.7.2.1
   Acetate + ATP <=> Acetyl phosphate + ADP  (cytosol)
   Genes: g.2499.peg.4252

12. acylphosphatase (2), EC 3.6.1.7
   Acetyl phosphate + H2O => Acetate + H+ + phosphate  (cytosol)
   Genes: g.2499.peg.814

13. Pyrophosphate:acetate phosphotransferase
   Acetate + Diphosphate => Acetyl phosphate + phosphate  (cytosol)
   Genes: g.2499.peg.3304 or g.2499.peg.3119 or g.2499.peg.3461

14. Formate-hydrogen lyase, EC 1.2.1.2, 1.12.1.2
   Formate + H+ => CO2 + Hydrogen  (cytosol)

15. pyruvate oxidase, EC 1.2.2.2
   H2O + Pyruvate + Ubiquinone-8 => Acetate + CO2 + Ubiquinol-8  (cytosol)
   Genes: g.2499.peg.4005

16. L-Lactate dehydrogenase, irreversible
   2 Ferricytochrome c + L-lactate => 2 Ferrocytochrome C + 2 H+ + Pyruvate  (cytosol)
   Genes: g.2499.peg.2019

17. L-Lactate dehydrogenase (ubiquinone), EC 1.1.2.3
   L-lactate + Ubiquinone-8 => Pyruvate + Ubiquinol-8  (cytosol)
   Genes: g.2499.peg.2019

18. L-Lactate dehydrogenase (menaquinone), EC 1.1.2.3
   L-lactate + Menaquinone 8 => Menaquinol 8 + Pyruvate  (cytosol)
   Genes: g.2499.peg.2019

19. Malic Enzyme (NADP), EC 1.1.1.40
   L-malate + NADP+ => CO2 + NADPH + Pyruvate  (cytosol)
   Genes: g.2499.peg.4338

20. Methylglyoxal Synthase, EC 4.2.3.3
   Dihydroxyacetone phosphate => methylglyoxal + phosphate  (cytosol)
   Genes: g.2499.peg.617

21. Lactoylglutathione Lyase, EC 4.4.1.5
   Reduced glutathione + methylglyoxal => (R)-S-lactoylglutathionate(1-)  (cytosol)
   Genes: g.2499.peg.284

22. Hydroxyacylglutathione Hydrolase, EC 3.1.2.6
   H2O + (R)-S-lactoylglutathionate(1-) => Reduced glutathione + H+ + D-lactate  (cytosol)
   Genes: g.2499.peg.1540

23. D-Lactate dehydrogenase irreversible, EC 1.1.2.4, 1.1.2.5
   2 Ferricytochrome c + D-lactate => 2 Ferrocytochrome C + 2 H+ + Pyruvate  (cytosol)
   Genes: g.2499.peg.800 or g.2499.peg.1108

24. D-lactate dehydrogenase, EC 1.1.2.4
   D-lactate + Ubiquinone-8 => Pyruvate + Ubiquinol-8  (cytosol)
   Genes: g.2499.peg.800 or g.2499.peg.1108

25. phosphoenolpyruvate carboxylase, EC 4.1.1.31
   CO2 + H2O + Phosphoenolpyruvate => H+ + Oxaloacetate + phosphate  (cytosol)
   Genes: g.2499.peg.2178

Genes: g.2499.peg.126, g.2499.peg.4146, g.2499.peg.1939, g.2499.peg.4252, g.2499.peg.814, 585054.5.peg.2302, 585054.5.peg.2303, 585054.5.peg.3982, 585054.5.peg.3983, 585054.5.peg.3984, 585054.5.peg.3985, g.2499.peg.2635, g.2499.peg.3337, g.2499.peg.2077, g.2499.peg.3793, g.2499.peg.882, g.2499.peg.800, g.2499.peg.1108, g.2499.peg.1540, g.2499.peg.3752, g.2499.peg.2218, g.2499.peg.3083, g.2499.peg.284, g.2499.peg.2019, g.2499.peg.4338, g.2499.peg.617, g.2499.peg.227, g.2499.peg.2695, g.2499.peg.1185, g.2499.peg.4223, g.2499.peg.4088, g.2499.peg.2191, g.2499.peg.683, g.2499.peg.1001, g.2499.peg.372, g.2499.peg.4005, g.2499.peg.2178, g.2499.peg.3304, g.2499.peg.3119, g.2499.peg.3461, g.2499.peg.4050